Gut microbiome atlas model msp_1008: Terpenoid backbone biosynthesis
Organism: unclassified ML615J-28 Tenericutes (metagenomic species pangenome msp_1008)
16 reactions.
The model file names no subsystems; reactions are grouped by the subsystem or pathway that their identifiers have in BiGG, VMH, KEGG or MetaCyc, so a group may be only a fragment of its pathway.

1. (R)-Mevalonate:NAD+ oxidoreductase (CoA-acetylating), EC 1.1.1.88
   2 NAD + CoA + Mevalonic acid ⇌ 2 NADH + 2 H+ + HMG-CoA  (cytosol)

2. ATP:(R)-5-phosphomevalonate phosphotransferase, EC 2.7.4.2
   ATP + 5-phosphomevalonate ⇌ ADP + 5-diphosphomevalonate  (cytosol)

3. ATP:(R)-5-diphosphomevalonate carboxy-lyase (dehydrating), EC 4.1.1.33
   ATP + 5-diphosphomevalonate → ADP + Phosphate + CO2 + Isopentenyldiphosphate  (cytosol)

4. Isopentenyl-diphosphate delta3-delta2-isomerase, EC 5.3.3.2
   Isopentenyldiphosphate ⇌ DMAPP  (cytosol)

5. Dimethylallyl-diphosphate:isopentenyl-diphosphate, EC 2.5.1.1, 2.5.1.10, 2.5.1.29
   Isopentenyldiphosphate + DMAPP → PPi + Geranyldiphosphate  (cytosol)

6. Geranyl-diphosphate:isopentenyl-diphosphate geranyltrans-transferase, EC 2.5.1.1, 2.5.1.10, 2.5.1.29
   Isopentenyldiphosphate + Geranyldiphosphate → PPi + Farnesyldiphosphate  (cytosol)

7. trans,trans-Farnesyl-diphosphate:isopentenyl-diphosphate, EC 2.5.1.29
   Isopentenyldiphosphate + Farnesyldiphosphate → PPi + Geranylgeranyl diphosphate  (cytosol)

8. decaprenyl synthase, EC 2.5.1.91
   7 Isopentenyldiphosphate + Farnesyldiphosphate → 7 PPi + all trans Decaprenyl diphosphate  (cytosol)

9. di-trans,poly-cis-Decaprenyl-diphosphate:isopentenyl-diphosphate, EC 2.5.1.31
   7 Isopentenyldiphosphate + trans,trans,cis-Geranylgeranyl diphosphate → 7 PPi + Bactoprenyl diphosphate  (cytosol)

10. CTP: 2-C-Methyl-D-erythritol 4-phosphate cytidylyltransferase, EC 2.7.7.60
   CTP + 2-C-methyl-D-erythritol4-phosphate ⇌ PPi + 4--cytidine5-diphospho-2-C-methyl-D-erythritol  (cytosol)

11. ATP: 4-(Cytidine 5'-diphospho)-2-C-methyl-D-erythritol, EC 2.7.1.148
   ATP + 4--cytidine5-diphospho-2-C-methyl-D-erythritol ⇌ ADP + 2-phospho-4--cytidine5-diphospho-2-C-methyl-D-erythritol  (cytosol)

12. 2-Phospho-4-(cytidine 5'-diphospho)-2-C-methyl-D-erythritol, EC 4.6.1.12
   CMP + 2-C-methyl-D-erythritol2-4-cyclodiphosphate → 2-phospho-4--cytidine5-diphospho-2-C-methyl-D-erythritol  (cytosol)

13. 1-Deoxy-D-xylulose-5-phosphate isomeroreductase, EC 1.1.1.267
   NADP + 2-C-methyl-D-erythritol4-phosphate ⇌ NADPH + H+ + 1-deoxy-D-xylulose5-phosphate  (cytosol)

14. (E)-4-hydroxy-3-methylbut-2-en-1-yl-diphosphate:oxidized ferredoxinoxidoreductase (hydrating), EC 1.17.7.1
   2-C-methyl-D-erythritol2-4-cyclodiphosphate + 2 Reducedferredoxin ⇌ H2O + 1-Hydroxy-2-methyl-2-butenyl 4-diphosphate + 2 Oxidizedferredoxin  (cytosol)

15. isopentenyl-diphosphate:NAD(P)+ oxidoreductase, EC 1.17.1.2
   NADPH + H+ + 1-Hydroxy-2-methyl-2-butenyl 4-diphosphate → H2O + NADP + Isopentenyldiphosphate  (cytosol)

16. 1-hydroxy-2-methyl-2-(E)-butenyl 4-diphosphate reductase (dmpp), EC 1.17.1.2
   NADH + H+ + 1-Hydroxy-2-methyl-2-butenyl 4-diphosphate → H2O + NAD + DMAPP  (cytosol)